Lipoate biosynthesis in Rosistilla oblonga CA51

Genome GCF_007751715.1 (Planctomycetota); 2 of 3 orthologous groups present.

- LipA, Lipoate synthase (COG0320; EC 2.8.1.8): CA51_RS24535 (WP_145123747.1, 304 aa)
  [[Fe-S] cluster scaffold protein carrying a second [4Fe-4S](2+) cluster] + N(6)-octanoyl-L-lysyl-[protein] + 2 oxidized [2Fe-2S]-[ferredoxin] + 2 S-adenosyl-L-methionine + 4 H(+) = [[Fe-S] cluster scaffold protein] + N(6)-[(R)-dihydrolipoyl]-L-lysyl-[protein] + 4 Fe(3+) + 2 hydrogen sulfide + 2 5'-deoxyadenosine + 2 L-methionine + 2 reduced [2Fe-2S]-[ferredoxin]
- LplA, Lipoate-protein ligase A (COG0095; EC 6.3.1.20): CA51_RS00935 (WP_145117272.1, 250 aa), CA51_RS23300 (WP_145123536.1, 241 aa)
  L-lysyl-[lipoyl-carrier protein] + (R)-lipoate + ATP = N(6)-[(R)-lipoyl]-L-lysyl-[lipoyl-carrier protein] + AMP + diphosphate + H(+)
Not found in this genome: LipB (COG0321)
